Selenocysteinyl-tRNA(Sec) biosynthesis in Puma concolor

Class: Aminoacyl-tRNA biosynthesis. Proteins placed by automatic annotation (unreviewed entries).

Sub-pathway: L-seryl-tRNA(Sec) from L-serine and tRNA(Sec)
Step 1 of 1: serine--tRNA ligase (EC 6.1.1.11). Genes: SARS (A0A6P6IKL1)
  tRNA(Ser) + L-serine + ATP = L-seryl-tRNA(Ser) + AMP + diphosphate + H(+) [RHEA:12292]
  tRNA(Sec) + L-serine + ATP = L-seryl-tRNA(Sec) + AMP + diphosphate + H(+) [RHEA:42580]

Sub-pathway: selenocysteinyl-tRNA(Sec) from L-seryl-tRNA(Sec) (archaeal/eukaryal route)
Step 2 of 2: O-phospho-L-seryl-tRNA(Sec):L-selenocysteinyl-tRNA synthase (EC 2.9.1.2). Genes: SEPSECS (A0A6P6HPX1)
  O-phospho-L-seryl-tRNA(Sec) + selenophosphate + H2O = L-selenocysteinyl-tRNA(Sec) + 2 phosphate [RHEA:25041]
